L-phenylalanine biosynthesis in Streptomyces atratus

Class: Amino-acid biosynthesis. Proteins placed by automatic annotation (unreviewed entries).

Sub-pathway: phenylpyruvate from prephenate
Step 1 of 1: prephenate dehydratase (EC 4.2.1.51). Genes: SAMN02787144_102248 (A0A1K2EU66)
  prephenate + H(+) = 3-phenylpyruvate + CO2 + H2O [RHEA:21648]
